Organism: Bifidobacterium simiarum. Proteins placed by automatic annotation (unreviewed entries).

Sub-pathway: AMP from ADP
Step 1 of 1: adenylate kinase (EC 2.7.4.3). Genes: adk (CSQ87_03985, A0A2M9HFI7)
  AMP + ATP = 2 ADP [RHEA:12973]

Sub-pathway: AMP from adenine
Step 1 of 1: adenine phosphoribosyltransferase (EC 2.4.2.7). Genes: apt (CSQ87_08655, A0A2M9HDA9)
  AMP + diphosphate = 5-phospho-alpha-D-ribose 1-diphosphate + adenine [RHEA:16609]

Pathway: AMP biosynthesis via salvage pathway (purine metabolism) in Bifidobacterium simiarum.
